Coenzyme A biosynthesis in Nocardia vermiculata

Class: Cofactor biosynthesis. Proteins placed by automatic annotation (unreviewed entries).

Sub-pathway: CoA from (R)-pantothenate
Step 1 of 5: pantothenate kinase (EC 2.7.1.33). Genes: coaA (HGA08_01790, A0A846XU64), coaX (HGA08_08440, A0A846XWZ2)
  (R)-pantothenate + ATP = (R)-4'-phosphopantothenate + ADP + H(+) [RHEA:16373]
Step 3 of 5: phosphopantothenoylcysteine decarboxylase (EC 4.1.1.36); phosphopantothenate--cysteine ligase (CTP) (EC 6.3.2.5). Genes: coaBC (HGA08_13385, A0A846XZK8)
  N-[(R)-4-phosphopantothenoyl]-L-cysteine + H(+) = (R)-4'-phosphopantetheine + CO2 [RHEA:16793]
  (R)-4'-phosphopantothenate + L-cysteine + CTP = N-[(R)-4-phosphopantothenoyl]-L-cysteine + CMP + diphosphate + H(+) [RHEA:19397]
Step 4 of 5: pantetheine-phosphate adenylyltransferase (EC 2.7.7.3). Genes: coaD (HGA08_24925, A0A846Y6J5)
  (R)-4'-phosphopantetheine + ATP + H(+) = 3'-dephospho-CoA + diphosphate [RHEA:19801]
Step 5 of 5: dephospho-CoA kinase (EC 2.7.1.24). Genes: coaE (HGA08_22280, A0A846Y507)
  3'-dephospho-CoA + ATP = ADP + CoA + H(+) [RHEA:18245]
